Folate biosynthesis in Pseudoroseomonas cervicalis PL22-11A

Genome GCF_027920465.1 (Alphaproteobacteria); 6 of 9 orthologous groups present.

- FolE, GTP cyclohydrolase I (COG0302; EC 3.5.4.16): PFY06_RS15505 (WP_271136112.1, 219 aa)
- FolB, Dihydroneopterin aldolase (COG1539; EC 4.1.2.25): PFY06_RS08800 (WP_271134908.1, 135 aa)
- FolK, 7,8-dihydro-6-hydroxymethylpterin-pyrophosphokinase (COG0801; EC 2.7.6.3): PFY06_RS11500 (WP_271135386.1, 165 aa)
- FolP, Dihydropteroate synthase (COG0294; EC 2.5.1.15): PFY06_RS11705 (WP_271135423.1, 348 aa)
- FolC, Folylpolyglutamate synthase/Dihydrofolate synthase (COG0285; EC 6.3.2.12;EC 6.3.2.17): PFY06_RS16215 (WP_271136243.1, 427 aa)
- FolA, Dihydrofolate reductase (COG0262; EC 1.5.1.3): PFY06_RS02995 (WP_271136953.1, 180 aa)
Not found in this genome: FolE2 (COG1469), NIF3 (COG0327), PhoA (COG1785)
